Pathway: Arginine and proline metabolism - Bacillus kandeliae
KEGG pathway bkn00330
Organism: Bacillus kandeliae (Prokaryotes > Bacteria > Bacilli > Bacillus)
The steps and any description are KEGG's general ones. This genome's genes are matched to them by orthology.
Only part of this genome's gene assignments is listed here.
Class: Metabolism > Amino acid metabolism

## Proline biosynthesis, glutamate => proline (module M00015, complete in this genome)
1) L-Glutamate => L-Glutamyl 5-phosphate. ATP + L-Glutamate <=> ADP + L-Glutamyl 5-phosphate (R00239, EC 2.7.2.11). Catalysed by glutamate 5-kinase: proB (WDJ61_08275).
2) L-Glutamyl 5-phosphate => L-Glutamate 5-semialdehyde. Reaction R03313.
3) L-Glutamate 5-semialdehyde <=> (S)-1-Pyrroline-5-carboxylate. L-Glutamate 5-semialdehyde <=> (S)-1-Pyrroline-5-carboxylate + H2O (R03314). Non-enzymatic.
4) (S)-1-Pyrroline-5-carboxylate <=> L-Proline. L-Proline + NADP+ <=> (S)-1-Pyrroline-5-carboxylate + NADPH + H+ (R01251, EC 1.5.1.2). Catalysed by pyrroline-5-carboxylate reductase: proC (WDJ61_11840).

## Polyamine biosynthesis, arginine => agmatine => putrescine => spermidine (module M00133, partly present)
1) L-Arginine => Agmatine. Reaction R00566.
2) Agmatine => Putrescine. Agmatine + H2O <=> Putrescine + Urea (R01157, EC 3.5.3.11). Catalysed by agmatinase: speB (WDJ61_17440).
3) New starting compound: S-Adenosyl-L-methionine => S-Adenosylmethioninamine. S-Adenosyl-L-methionine + H+ <=> S-Adenosylmethioninamine + CO2 (R00178, EC 4.1.1.50). Catalysed by S-adenosylmethionine decarboxylase: speD (WDJ61_13530).
4) S-Adenosylmethioninamine + Putrescine => Spermidine. Reaction R01920.

## Further reactions
gamma-L-Glutamylputrescine => gamma-Glutamyl-gamma-aminobutyraldehyde. gamma-L-Glutamylputrescine + H2O + Oxygen <=> gamma-Glutamyl-gamma-aminobutyraldehyde + Ammonia + Hydrogen peroxide (R07415, EC 1.4.3.-). Catalysed by gamma-glutamylputrescine oxidase: WDJ61_17040.
(S)-1-Pyrroline-5-carboxylate <=> L-Proline. L-Proline + NAD+ <=> (S)-1-Pyrroline-5-carboxylate + NADH + H+ (R01248, EC 1.5.1.2). Catalysed by pyrroline-5-carboxylate reductase: proC.
L-Glutamate 5-semialdehyde => L-Glutamate. L-Glutamate 5-semialdehyde + NADP+ + H2O <=> L-Glutamate + NADPH + H+ (R13148, EC 1.2.1.88). Catalysed by 1-pyrroline-5-carboxylate dehydrogenase: pruA (WDJ61_03555), pruA (WDJ61_14345).
L-Arginine => L-Ornithine. L-Arginine + H2O <=> L-Ornithine + Urea (R00551, EC 3.5.3.1). Catalysed by arginase: rocF (WDJ61_01005).
N-Carbamoylputrescine => Putrescine. N-Carbamoylputrescine + H2O <=> Putrescine + CO2 + Ammonia (R01152, EC 3.5.1.53). Catalysed by N-carbamoylputrescine amidase: WDJ61_16710.
N-Methylhydantoin <=> N-Carbamoylsarcosine. ATP + N-Methylhydantoin + 2 H2O <=> ADP + Orthophosphate + N-Carbamoylsarcosine (R03187, EC 3.5.2.14). Catalysed by N-methylhydantoinase A: WDJ61_16535.
L-Glutamate 5-semialdehyde => L-Glutamate. L-Glutamate 5-semialdehyde + NAD+ + H2O <=> L-Glutamate + NADH + H+ (R00245, EC 1.2.1.88). Catalysed by 1-pyrroline-5-carboxylate dehydrogenase: pruA.
(S)-1-Pyrroline-5-carboxylate => L-Glutamate. (S)-1-Pyrroline-5-carboxylate + NAD+ + 2 H2O <=> L-Glutamate + NADH + H+ (R00707, EC 1.2.1.88). Catalysed by 1-pyrroline-5-carboxylate dehydrogenase: pruA.
L-1-Pyrroline-3-hydroxy-5-carboxylate => Hydroxyproline. Hydroxyproline + NAD+ <=> L-1-Pyrroline-3-hydroxy-5-carboxylate + NADH + H+ (R03291, EC 1.5.1.2). Catalysed by pyrroline-5-carboxylate reductase: proC.
L-1-Pyrroline-3-hydroxy-5-carboxylate => Hydroxyproline. Hydroxyproline + NADP+ <=> L-1-Pyrroline-3-hydroxy-5-carboxylate + NADPH + H+ (R03293, EC 1.5.1.2). Catalysed by pyrroline-5-carboxylate reductase: proC.
L-4-Hydroxyglutamate semialdehyde => L-erythro-4-Hydroxyglutamate. L-erythro-4-Hydroxyglutamate + NADH + H+ <=> L-4-Hydroxyglutamate semialdehyde + NAD+ + H2O (R05051, EC 1.2.1.88). Catalysed by 1-pyrroline-5-carboxylate dehydrogenase: pruA.
L-erythro-4-Hydroxyglutamate => (4R)-4-Hydroxy-2-oxoglutarate. L-erythro-4-Hydroxyglutamate + 2-Oxoglutarate <=> (4R)-4-Hydroxy-2-oxoglutarate + L-Glutamate (R05052, EC 2.6.1.1). Catalysed by aspartate aminotransferase: WDJ61_10940.
L-erythro-4-Hydroxyglutamate => (4R)-4-Hydroxy-2-oxoglutarate. D-Aspartate + (4R)-4-Hydroxy-2-oxoglutarate <=> Oxaloacetate + L-erythro-4-Hydroxyglutamate (R05053, EC 2.6.1.21). Catalysed by D-alanine transaminase: dat (WDJ61_17735).
L-1-Pyrroline-3-hydroxy-5-carboxylate => L-erythro-4-Hydroxyglutamate. L-1-Pyrroline-3-hydroxy-5-carboxylate + NAD+ + 2 H2O <=> L-erythro-4-Hydroxyglutamate + NADH + H+ (R04444, EC 1.2.1.88). Catalysed by 1-pyrroline-5-carboxylate dehydrogenase: pruA.
L-1-Pyrroline-3-hydroxy-5-carboxylate => L-erythro-4-Hydroxyglutamate. L-1-Pyrroline-3-hydroxy-5-carboxylate + NADP+ + 2 H2O <=> L-erythro-4-Hydroxyglutamate + NADPH + H+ (R04445, EC 1.2.1.88). Catalysed by 1-pyrroline-5-carboxylate dehydrogenase: pruA.

## Modules complete in this genome
Proline biosynthesis, glutamate => proline (M00015)
Proline metabolism (M00972)
